Organism: Mus musculus (translated from human by orthology)
Modification: phosphorylation

Substrates and sites (the sources may list a subunit or partner of the modifying enzyme):
1. Arhgap18: Thr152 [SIGNOR, Sparser; PMID 33092266]; Thr156 [SIGNOR, Sparser; PMID 33092266]
2. Bcar1: Ser432 [REACH, SIGNOR; PMID 30422386]
3. Clip1: Ser311 [HPRD, PhosphoSite]
4. Egfr: Thr680 [HPRD, PhosphoSite, phosphoELM]

Enzyme: Pkn3
Protein name: Serine/threonine-protein kinase N3